Purine salvage in Ignicoccus hospitalis KIN4I

Genome GCF_000017945.1 (Crenarchaeota); 2 of 5 orthologous groups present.

- XapA, Purine nucleoside phosphorylase (COG0005; EC 2.4.2.1): IGNI_RS05675 (WP_012123244.1, 272 aa)
- Hpt1, Hypoxanthine phosphoribosyltransferase (COG2236; EC  2.4.2.8;EC 2.4.2.22): IGNI_RS01210 (WP_052569829.1, 176 aa), IGNI_RS03645 (WP_011998738.1, 218 aa)
Not found in this genome: DeoD (COG0813), Apt (COG0503), HptA (COG0634)
